Fatty acid biosynthesis in Microbacterium ginsengisoli

Class: Lipid metabolism. Proteins placed by automatic annotation (unreviewed entries).

Member: beta-ketoacyl-[acyl-carrier-protein] synthase III (EC 2.3.1.180). Genes: fabH (RR49_00901, A0A0F0LWF3)
  malonyl-[ACP] + acetyl-CoA + H(+) = 3-oxobutanoyl-[ACP] + CO2 + CoA [RHEA:12080]
Other members. Genes: acpP (RR49_00900, A0A0F0LVX1)
